Araha.10424s0001 targets
Arabidopsis halleri, PlantRegMap

Method: promoter motif matches that lie in conserved elements or pass the FunTFBS conservation filter

Targets with a functional binding site (FunTFBS) (62):
Araha.0028s0012, Araha.0265s0001, Araha.0620s0008, Araha.0626s0007, Araha.0722s0001, Araha.1084s0014, Araha.1196s0006, Araha.12033s0002, Araha.12691s0004, Araha.12732s0003, Araha.13048s0001, Araha.13532s0012, Araha.1435s0001, Araha.14933s0008, Araha.15627s0012, Araha.15883s0002, Araha.1612s0021, Araha.1654s0005, Araha.16776s0002, Araha.17389s0001, Araha.1744s0006, Araha.18996s0001, Araha.19012s0004, Araha.1906s0019, Araha.19411s0001,
Araha.19449s0008, Araha.19879s0001, Araha.20049s0003, Araha.23435s0003, Araha.23444s0005, Araha.23444s0006, Araha.2474s0028, Araha.2521s0002, Araha.26638s0002, Araha.2719s0005, Araha.30022s0004, Araha.3134s0009, Araha.33615s0001, Araha.33985s0004, Araha.35014s0003, Araha.35580s0002, Araha.35607s0014, Araha.3691s0003, Araha.40568s0001, Araha.41373s0002, Araha.4249s0014, Araha.44914s0001, Araha.4747s0013, Araha.5007s0005, Araha.5406s0003,
Araha.5900s0002, Araha.6052s0001, Araha.6424s0011, Araha.6605s0007, Araha.69001s0001, Araha.6929s0002, Araha.7283s0002, Araha.7989s0003, Araha.8490s0006, Araha.8600s0002, Araha.9462s0004, Araha.9507s0003

Targets with a motif in a conserved element (151):
Araha.29537s0001, Araha.4940s0006, Araha.13516s0010, Araha.48336s0006, Araha.8775s0004, Araha.27186s0005, Araha.1612s0029, Araha.0626s0008, Araha.7283s0008, Araha.12857s0002, Araha.3147s0012, Araha.14704s0002, Araha.2760s0002, Araha.5006s0029, Araha.1138s0014, Araha.5715s0009, Araha.11909s0004, Araha.6310s0001, Araha.1971s0015, Araha.11348s0003, Araha.30022s0010, Araha.3353s0003, Araha.34834s0006, Araha.9087s0002, Araha.1826s0003,
Araha.1610s0014, Araha.35397s0002, Araha.5140s0005, Araha.0321s0006, Araha.4309s0005, Araha.0382s0003, Araha.35000s0002, Araha.13291s0007, Araha.48675s0012, Araha.15705s0006, Araha.0425s0009, Araha.3134s0017, Araha.0881s0016, Araha.22085s0001, Araha.3362s0025, Araha.0689s0013, Araha.1602s0001, Araha.1514s0004, Araha.14813s0004, Araha.1138s0015, Araha.4262s0012, Araha.2163s0008, Araha.4736s0003, Araha.6812s0002, Araha.2296s0009,
Araha.12776s0003, Araha.0602s0014, Araha.8439s0004, Araha.12146s0007, Araha.0898s0011, Araha.13184s0015, Araha.14169s0003, Araha.9585s0004, Araha.35975s0003, Araha.2287s0005, Araha.13924s0011, Araha.2779s0008, Araha.18319s0010, Araha.0602s0024, Araha.22999s0004, Araha.38495s0002, Araha.7562s0003, Araha.12977s0007, Araha.31003s0002, Araha.7283s0009, Araha.0138s0012, Araha.15627s0013, Araha.0722s0004, Araha.7575s0001, Araha.29128s0003,
Araha.6840s0001, Araha.40425s0001, Araha.3353s0004, Araha.4647s0017, Araha.19000s0003, Araha.10230s0011, Araha.13184s0014, Araha.1615s0012, Araha.39200s0005, Araha.2112s0001, Araha.12369s0008, Araha.10572s0004, Araha.12581s0004, Araha.43001s0002, Araha.5438s0008, Araha.2214s0010, Araha.5854s0005, Araha.5579s0005, Araha.11126s0017, Araha.1061s0001, Araha.12817s0003, Araha.11756s0312, Araha.0436s0001, Araha.15863s0002, Araha.31166s0001,
Araha.0529s0002, Araha.5020s0003, Araha.0776s0003, Araha.0665s0008, Araha.5892s0002, Araha.8926s0002, Araha.10310s0007, Araha.30893s0003, Araha.2624s0002, Araha.0503s0010, Araha.1949s0001, Araha.5635s0017, Araha.9764s0015, Araha.2756s0001, Araha.50753s0004, Araha.22310s0001, Araha.15609s0001, Araha.20392s0009, Araha.9941s0009, Araha.8372s0001, Araha.19286s0002, Araha.4024s0002, Araha.0391s0007, Araha.0898s0001, Araha.16574s0004,
Araha.2112s0007, Araha.0602s0025, Araha.46939s0001, Araha.32204s0002, Araha.4309s0010, Araha.18448s0001, Araha.1145s0004, Araha.16688s0002, Araha.6837s0006, Araha.6790s0010, Araha.10552s0001, Araha.8755s0004, Araha.1159s0010, Araha.5855s0005, Araha.3806s0018, Araha.16804s0016, Araha.5498s0015, Araha.10593s0001, Araha.15447s0005, Araha.5715s0016, Araha.2287s0006, Araha.3644s0004, Araha.3105s0044, Araha.4590s0004, Araha.6236s0007,
Araha.52989s0006
